Organism: Hahella chejuensis KCTC 2396, genome GCF_000012985.1 (Gammaproteobacteria); 9 of 9 orthologous groups of one pathway present.

- FolE, GTP cyclohydrolase I (COG0302; EC 3.5.4.16): HCH_RS02405 (WP_011394509.1, 188 aa)
- FolE2, GTP cyclohydrolase II (COG1469; EC 3.5.4.16): HCH_RS07710 (WP_011395626.1, 304 aa)
- NIF3, GTP cyclohydrolase II (COG0327; EC 3.5.4.16): HCH_RS23810 (WP_011399039.1, 253 aa)
- PhoA, Alkaline phosphatase (COG1785; EC 3.1.3.1): HCH_RS26120 (WP_011399535.1, 537 aa)
- FolB, Dihydroneopterin aldolase (COG1539; EC 4.1.2.25): HCH_RS28260 (WP_041598986.1, 120 aa)
- FolK, 7,8-dihydro-6-hydroxymethylpterin-pyrophosphokinase (COG0801; EC 2.7.6.3): HCH_RS28235 (WP_011399966.1, 160 aa), HCH_RS28255 (WP_041598985.1, 166 aa)
- FolP, Dihydropteroate synthase (COG0294; EC 2.5.1.15): HCH_RS05540 (WP_011395178.1, 275 aa)
- FolC, Folylpolyglutamate synthase/Dihydrofolate synthase (COG0285; EC 6.3.2.12;EC 6.3.2.17): HCH_RS11060 (WP_011396315.1, 430 aa)
- FolA, Dihydrofolate reductase (COG0262; EC 1.5.1.3): HCH_RS24350 (WP_011399153.1, 175 aa), HCH_RS26270 (WP_011399565.1, 165 aa)

Pathway or system: Folate biosynthesis.
